# Starch and sucrose metabolism - Stenotrophomonas cyclobalanopsidis
KEGG pathway scyc00500
Organism: Stenotrophomonas cyclobalanopsidis (Prokaryotes > Bacteria > other Gammaproteobacteria > Stenotrophomonas)
Genes are placed on KEGG's reference pathway by orthology. The organism may not use every step.
Only part of this genome's gene assignments is listed here.
Class: Metabolism > Carbohydrate metabolism

[Trehalose biosynthesis, D-glucose-1P => trehalose (module M00565, partly present)]
Step 1: D-Glucose 1-phosphate => ADP-glucose. Reaction R00948.
Step 2: ADP-glucose => Amylose. ADP-glucose + Amylose <=> ADP + Amylose (R02421, EC 2.4.1.21). Catalysed by starch synthase: glgA (AB1723_06465).
Step 3: Amylose => Starch. Reaction R02110.
Step 4: Starch => Maltodextrin. Starch + n H2O <=> (n+1) Maltodextrin (R11261, EC 3.2.1.68). Catalysed by isoamylase: glgX (AB1723_05910), glgX (AB1723_06435).
Step 5: Maltodextrin <=> 1-alpha-D-[(1->4)-alpha-D-Glucosyl](n-1)-alpha-D-glucopyranoside (R01824, EC 5.4.99.15). Catalysed by (1->4)-alpha-D-glucan 1-alpha-D-glucosylmutase: treY (AB1723_06445).
Step 6: 1-alpha-D-[(1->4)-alpha-D-Glucosyl](n-1)-alpha-D-glucopyranoside => alpha,alpha-Trehalose. 1-alpha-D-[(1->4)-alpha-D-Glucosyl](n-1)-alpha-D-glucopyranoside + H2O <=> alpha,alpha-Trehalose + Maltodextrin (R11256, EC 3.2.1.141). Catalysed by maltooligosyltrehalose trehalohydrolase: treZ (AB1723_06455).

[Further reactions]
* D-Glucose 1-phosphate => UDP-glucose. UTP + D-Glucose 1-phosphate <=> Diphosphate + UDP-glucose (R00289, EC 2.7.7.9). Catalysed by UTP--glucose-1-phosphate uridylyltransferase: galU (AB1723_04360).
* Starch => D-Glucose 1-phosphate. Starch + Orthophosphate <=> Amylose + D-Glucose 1-phosphate (R02111, EC 2.4.1.1). Catalysed by 4-alpha-glucanotransferase: AB1723_06450.
* alpha,alpha-Trehalose => D-Glucose. alpha,alpha-Trehalose + H2O <=> 2 D-Glucose (R00010, EC 3.2.1.28). Catalysed by alpha,alpha-trehalase: treA (AB1723_01745).
* D-Glucose 6-phosphate <=> D-Fructose 6-phosphate (R00771, EC 5.3.1.9). Catalysed by glucose-6-phosphate isomerase: pgi (AB1723_03680).
* alpha,alpha'-Trehalose 6-phosphate => alpha,alpha-Trehalose. alpha,alpha'-Trehalose 6-phosphate + H2O <=> alpha,alpha-Trehalose + Orthophosphate (R02778, EC 3.1.3.12). Catalysed by trehalose 6-phosphate phosphatase: otsB (AB1723_10595).
* Cellobiose => D-Glucose. Cellobiose + H2O <=> 2 D-Glucose (R00306, EC 3.2.1.21). Catalysed by beta-glucosidase: AB1723_17300.
* Cellodextrin => Cellobiose + D-Glucose. Cellodextrin + (n-2) H2O <=> (n-2) D-Glucose + Cellobiose (R02887, EC 3.2.1.21). Catalysed by beta-glucosidase: AB1723_17300.
* Maltose => D-Glucose. Maltose + H2O <=> 2 D-Glucose (R00028, EC 3.2.1.20). Catalysed by alpha-glucosidase: AB1723_14040.
* Maltose => D-Glucose + Amylose. Amylose + n D-Glucose <=> n Maltose (R05196, EC 2.4.1.25). Catalysed by 4-alpha-glucanotransferase: AB1723_06450.
* Sucrose => D-Glucose + D-Fructose. Sucrose + H2O <=> D-Fructose + D-Glucose (R00801, EC 3.2.1.20). Catalysed by alpha-glucosidase: AB1723_14040.
* UDP-glucose => Cellulose. UDP-glucose + Cellulose <=> UDP + Cellulose (R02889, EC 2.4.1.12). Catalysed by cellulose synthase (UDP-forming): bcsA (AB1723_18340).
* beta-D-Glucoside => D-Glucose. beta-D-Glucoside + H2O <=> D-Glucose + ROH (R03527, EC 3.2.1.21). Catalysed by beta-glucosidase: AB1723_17300.
